Organism: Ananas comosus
Source: PlantRegMap (part 2 of 6)
Method: promoter scan with the factor's binding motif, no further support

Genes with the motif in their promoter, continued:
Aco004316, Aco004321, Aco004322, Aco004323, Aco004325, Aco004326, Aco004327, Aco004328, Aco004329, Aco004330, Aco004331, Aco004332, Aco004334, Aco004335, Aco004336, Aco004341, Aco004342, Aco004343, Aco004345, Aco004346, Aco004348, Aco004349, Aco004350, Aco004351, Aco004360,
Aco004364, Aco004368, Aco004369, Aco004370, Aco004371, Aco004372, Aco004375, Aco004376, Aco004377, Aco004378, Aco004379, Aco004381, Aco004385, Aco004389, Aco004391, Aco004392, Aco004393, Aco004394, Aco004395, Aco004396, Aco004398, Aco004399, Aco004402, Aco004403, Aco004404,
Aco004406, Aco004407, Aco004408, Aco004410, Aco004411, Aco004412, Aco004413, Aco004414, Aco004416, Aco004417, Aco004418, Aco004419, Aco004423, Aco004426, Aco004427, Aco004428, Aco004429, Aco004431, Aco004432, Aco004433, Aco004434, Aco004435, Aco004436, Aco004440, Aco004441,
Aco004442, Aco004445, Aco004446, Aco004447, Aco004448, Aco004449, Aco004450, Aco004453, Aco004456, Aco004457, Aco004458, Aco004460, Aco004463, Aco004465, Aco004469, Aco004471, Aco004473, Aco004479, Aco004481, Aco004485, Aco004486, Aco004487, Aco004489, Aco004490, Aco004491,
Aco004492, Aco004495, Aco004496, Aco004497, Aco004498, Aco004499, Aco004500, Aco004501, Aco004503, Aco004504, Aco004506, Aco004507, Aco004514, Aco004516, Aco004518, Aco004519, Aco004520, Aco004522, Aco004527, Aco004528, Aco004532, Aco004537, Aco004538, Aco004541, Aco004543,
Aco004545, Aco004547, Aco004549, Aco004550, Aco004552, Aco004555, Aco004556, Aco004557, Aco004558, Aco004559, Aco004564, Aco004565, Aco004566, Aco004569, Aco004570, Aco004571, Aco004572, Aco004573, Aco004574, Aco004575, Aco004576, Aco004577, Aco004578, Aco004580, Aco004581,
Aco004582, Aco004583, Aco004584, Aco004586, Aco004588, Aco004589, Aco004591, Aco004592, Aco004593, Aco004594, Aco004596, Aco004598, Aco004600, Aco004601, Aco004602, Aco004607, Aco004608, Aco004611, Aco004612, Aco004615, Aco004617, Aco004618, Aco004620, Aco004621, Aco004622,
Aco004623, Aco004624, Aco004625, Aco004626, Aco004627, Aco004629, Aco004630, Aco004631, Aco004632, Aco004633, Aco004634, Aco004635, Aco004636, Aco004637, Aco004640, Aco004641, Aco004642, Aco004643, Aco004644, Aco004645, Aco004646, Aco004647, Aco004650, Aco004651, Aco004652,
Aco004653, Aco004654, Aco004655, Aco004659, Aco004660, Aco004663, Aco004664, Aco004665, Aco004666, Aco004668, Aco004669, Aco004670, Aco004672, Aco004673, Aco004676, Aco004677, Aco004679, Aco004680, Aco004681, Aco004682, Aco004683, Aco004684, Aco004685, Aco004686, Aco004687,
Aco004691, Aco004692, Aco004694, Aco004695, Aco004696, Aco004697, Aco004698, Aco004699, Aco004702, Aco004703, Aco004704, Aco004706, Aco004707, Aco004708, Aco004709, Aco004711, Aco004712, Aco004714, Aco004736, Aco004750, Aco004751, Aco004752, Aco004754, Aco004755, Aco004756,
Aco004758, Aco004761, Aco004762, Aco004763, Aco004764, Aco004766, Aco004768, Aco004769, Aco004771, Aco004772, Aco004774, Aco004775, Aco004780, Aco004781, Aco004782, Aco004784, Aco004785, Aco004786, Aco004787, Aco004789, Aco004790, Aco004791, Aco004793, Aco004794, Aco004795,
Aco004798, Aco004799, Aco004800, Aco004801, Aco004803, Aco004805, Aco004806, Aco004808, Aco004809, Aco004810, Aco004811, Aco004815, Aco004816, Aco004817, Aco004818, Aco004819, Aco004823, Aco004824, Aco004825, Aco004826, Aco004829, Aco004833, Aco004835, Aco004836, Aco004838,
Aco004839, Aco004840, Aco004842, Aco004843, Aco004844, Aco004847, Aco004848, Aco004850, Aco004851, Aco004854, Aco004855, Aco004856, Aco004859, Aco004863, Aco004864, Aco004866, Aco004867, Aco004868, Aco004869, Aco004870, Aco004871, Aco004873, Aco004876, Aco004878, Aco004880,
Aco004881, Aco004883, Aco004884, Aco004886, Aco004887, Aco004893, Aco004894, Aco004895, Aco004897, Aco004899, Aco004901, Aco004902, Aco004903, Aco004904, Aco004905, Aco004906, Aco004908, Aco004911, Aco004913, Aco004915, Aco004916, Aco004918, Aco004920, Aco004921, Aco004923,
Aco004924, Aco004926, Aco004928, Aco004932, Aco004935, Aco004937, Aco004938, Aco004939, Aco004940, Aco004945, Aco004947, Aco004948, Aco004951, Aco004956, Aco004957, Aco004963, Aco004965, Aco004966, Aco004969, Aco004974, Aco004976, Aco004977, Aco004978, Aco004979, Aco004980,
Aco004981, Aco004982, Aco004986, Aco004991, Aco004992, Aco004993, Aco004994, Aco004996, Aco005003, Aco005006, Aco005008, Aco005009, Aco005010, Aco005013, Aco005014, Aco005015, Aco005017, Aco005019, Aco005022, Aco005023, Aco005024, Aco005027, Aco005029, Aco005030, Aco005031,
Aco005034, Aco005036, Aco005040, Aco005041, Aco005042, Aco005043, Aco005044, Aco005045, Aco005046, Aco005048, Aco005049, Aco005051, Aco005053, Aco005054, Aco005055, Aco005056, Aco005057, Aco005058, Aco005059, Aco005062, Aco005064, Aco005065, Aco005068, Aco005069, Aco005070,
Aco005072, Aco005076, Aco005078, Aco005080, Aco005082, Aco005084, Aco005085, Aco005086, Aco005088, Aco005089, Aco005090, Aco005091, Aco005092, Aco005093, Aco005094, Aco005095, Aco005096, Aco005097, Aco005099, Aco005102, Aco005103, Aco005104, Aco005106, Aco005107, Aco005108,
Aco005109, Aco005110, Aco005111, Aco005115, Aco005117, Aco005118, Aco005119, Aco005120, Aco005121, Aco005123, Aco005124, Aco005127, Aco005128, Aco005132, Aco005133, Aco005134, Aco005135, Aco005137, Aco005138, Aco005139, Aco005140, Aco005141, Aco005142, Aco005145, Aco005146,
Aco005147, Aco005148, Aco005150, Aco005151, Aco005153, Aco005154, Aco005155, Aco005156, Aco005157, Aco005159, Aco005160, Aco005161, Aco005162, Aco005166, Aco005168, Aco005170, Aco005173, Aco005174, Aco005176, Aco005177, Aco005178, Aco005181, Aco005182, Aco005184, Aco005185,
Aco005187, Aco005188, Aco005189, Aco005191, Aco005193, Aco005194, Aco005196, Aco005199, Aco005200, Aco005201, Aco005203, Aco005204, Aco005205, Aco005206, Aco005207, Aco005208, Aco005209, Aco005210, Aco005211, Aco005212, Aco005213, Aco005214, Aco005215, Aco005216, Aco005217,
Aco005218, Aco005220, Aco005221, Aco005222, Aco005224, Aco005225, Aco005230, Aco005232, Aco005233, Aco005235, Aco005236, Aco005237, Aco005240, Aco005242, Aco005243, Aco005244, Aco005246, Aco005248, Aco005250, Aco005251, Aco005253, Aco005254, Aco005255, Aco005257, Aco005258,
Aco005260, Aco005261, Aco005262, Aco005264, Aco005265, Aco005266, Aco005270, Aco005271, Aco005272, Aco005274, Aco005276, Aco005277, Aco005278, Aco005279, Aco005280, Aco005281, Aco005282, Aco005283, Aco005284, Aco005286, Aco005291, Aco005292, Aco005293, Aco005296, Aco005297,
Aco005298, Aco005303, Aco005306, Aco005311, Aco005312, Aco005313, Aco005314, Aco005318, Aco005319, Aco005321, Aco005322, Aco005327, Aco005332, Aco005333, Aco005338, Aco005339, Aco005340, Aco005341, Aco005342, Aco005345, Aco005346, Aco005347, Aco005351, Aco005352, Aco005353,
Aco005354, Aco005355, Aco005356, Aco005357, Aco005358, Aco005360, Aco005361, Aco005364, Aco005365, Aco005366, Aco005368, Aco005371, Aco005372, Aco005373, Aco005374, Aco005375, Aco005376, Aco005378, Aco005379, Aco005380, Aco005382, Aco005383, Aco005384, Aco005386, Aco005390,
Aco005393, Aco005395, Aco005397, Aco005399, Aco005401, Aco005404, Aco005405, Aco005409, Aco005410, Aco005411, Aco005412, Aco005413, Aco005414, Aco005415, Aco005417, Aco005420, Aco005423, Aco005424, Aco005428, Aco005430, Aco005431, Aco005432, Aco005434, Aco005435, Aco005437,
Aco005438, Aco005439, Aco005440, Aco005443, Aco005444, Aco005445, Aco005446, Aco005448, Aco005450, Aco005454, Aco005457, Aco005459, Aco005462, Aco005463, Aco005465, Aco005466, Aco005467, Aco005471, Aco005472, Aco005476, Aco005477, Aco005478, Aco005481, Aco005482, Aco005485,
Aco005487, Aco005491, Aco005492, Aco005494, Aco005495, Aco005496, Aco005497, Aco005498, Aco005499, Aco005500, Aco005501, Aco005502, Aco005504, Aco005506, Aco005508, Aco005509, Aco005510, Aco005511, Aco005513, Aco005514, Aco005519, Aco005520, Aco005523, Aco005529, Aco005530,
Aco005531, Aco005533, Aco005534, Aco005535, Aco005539, Aco005541, Aco005547, Aco005548, Aco005550, Aco005552, Aco005553, Aco005555, Aco005557, Aco005558, Aco005560, Aco005562, Aco005564, Aco005568, Aco005570, Aco005571, Aco005572, Aco005573, Aco005579, Aco005580, Aco005582,
Aco005584, Aco005586, Aco005589, Aco005590, Aco005591, Aco005592, Aco005593, Aco005594, Aco005595, Aco005597, Aco005599, Aco005603, Aco005604, Aco005605, Aco005607, Aco005608, Aco005609, Aco005611, Aco005614, Aco005616, Aco005618, Aco005619, Aco005622, Aco005623, Aco005624,
Aco005625, Aco005627, Aco005629, Aco005630, Aco005631, Aco005632, Aco005634, Aco005639, Aco005641, Aco005642, Aco005643, Aco005645, Aco005646, Aco005647, Aco005648, Aco005650, Aco005651, Aco005657, Aco005658, Aco005660, Aco005661, Aco005662, Aco005663, Aco005664, Aco005666,
Aco005667, Aco005668, Aco005669, Aco005674, Aco005678, Aco005682, Aco005684, Aco005685, Aco005687, Aco005689, Aco005690, Aco005692, Aco005693, Aco005696, Aco005699, Aco005700, Aco005701, Aco005702, Aco005706, Aco005707, Aco005708, Aco005709, Aco005710, Aco005713, Aco005714,
Aco005716, Aco005717, Aco005718, Aco005719, Aco005723, Aco005727, Aco005728, Aco005731, Aco005732, Aco005733, Aco005734, Aco005735, Aco005736, Aco005739, Aco005740, Aco005742, Aco005744, Aco005745, Aco005746, Aco005747, Aco005748, Aco005750, Aco005754, Aco005755, Aco005756,
Aco005758, Aco005759, Aco005761, Aco005766, Aco005767, Aco005768, Aco005771, Aco005772, Aco005773, Aco005774, Aco005775, Aco005776, Aco005777, Aco005779, Aco005780, Aco005781, Aco005784, Aco005786, Aco005787, Aco005788, Aco005789, Aco005790, Aco005792, Aco005794, Aco005795,
Aco005796, Aco005798, Aco005800, Aco005801, Aco005802, Aco005803, Aco005804, Aco005805, Aco005806, Aco005808, Aco005810, Aco005813, Aco005820, Aco005821, Aco005822, Aco005823, Aco005824, Aco005825, Aco005826, Aco005827, Aco005833, Aco005834, Aco005835, Aco005840, Aco005842,
Aco005843, Aco005844, Aco005845, Aco005846, Aco005847, Aco005848, Aco005849, Aco005850, Aco005852, Aco005853, Aco005855, Aco005857, Aco005858, Aco005859, Aco005861, Aco005862, Aco005863, Aco005866, Aco005868, Aco005869, Aco005870, Aco005871, Aco005872, Aco005874, Aco005875,
Aco005876, Aco005878, Aco005881, Aco005882, Aco005884, Aco005885, Aco005886, Aco005888, Aco005891, Aco005893, Aco005894, Aco005895, Aco005897, Aco005899, Aco005901, Aco005904, Aco005905, Aco005906, Aco005907, Aco005913, Aco005915, Aco005916, Aco005918, Aco005919, Aco005920,
Aco005922, Aco005928, Aco005929, Aco005930, Aco005931, Aco005934, Aco005937, Aco005939, Aco005941, Aco005944, Aco005945, Aco005949, Aco005955, Aco005957, Aco005958, Aco005959, Aco005962, Aco005963, Aco005966, Aco005967, Aco005968, Aco005969, Aco005970, Aco005971, Aco005973,
Aco005975, Aco005976, Aco005977, Aco005978, Aco005980, Aco005981, Aco005982, Aco005985, Aco005986, Aco005989, Aco005991, Aco005992, Aco005995, Aco006002, Aco006004, Aco006005, Aco006007, Aco006008, Aco006011, Aco006012, Aco006014, Aco006015, Aco006017, Aco006019, Aco006020,
Aco006021, Aco006022, Aco006024, Aco006025, Aco006033, Aco006034, Aco006035, Aco006038, Aco006040, Aco006041, Aco006042, Aco006043, Aco006044, Aco006047, Aco006048, Aco006049, Aco006051, Aco006052, Aco006054, Aco006056, Aco006058, Aco006063, Aco006064, Aco006065, Aco006066,
Aco006067, Aco006073, Aco006074, Aco006075, Aco006076, Aco006077, Aco006079, Aco006080, Aco006081, Aco006084, Aco006085, Aco006089, Aco006090, Aco006091, Aco006092, Aco006093, Aco006095, Aco006096, Aco006097, Aco006103, Aco006104, Aco006105, Aco006110, Aco006113, Aco006114,
Aco006116, Aco006121, Aco006122, Aco006123, Aco006125, Aco006127, Aco006128, Aco006129, Aco006135, Aco006136, Aco006137, Aco006138, Aco006139, Aco006140, Aco006141, Aco006142, Aco006144, Aco006145, Aco006146, Aco006147, Aco006148, Aco006150, Aco006151, Aco006157, Aco006160,
Aco006163, Aco006167, Aco006168, Aco006170, Aco006172, Aco006173, Aco006174, Aco006177, Aco006178, Aco006179, Aco006180, Aco006181, Aco006182, Aco006183, Aco006184, Aco006185, Aco006186, Aco006187, Aco006189, Aco006192, Aco006194, Aco006195, Aco006201, Aco006202, Aco006203,
Aco006204, Aco006205, Aco006207, Aco006208, Aco006209, Aco006210, Aco006211, Aco006212, Aco006213, Aco006215, Aco006216, Aco006217, Aco006218, Aco006219, Aco006221, Aco006223, Aco006224, Aco006225, Aco006226, Aco006227, Aco006228, Aco006230, Aco006231, Aco006234, Aco006236,
Aco006238, Aco006239, Aco006240, Aco006241, Aco006245, Aco006248, Aco006251, Aco006253, Aco006254, Aco006255, Aco006257, Aco006258, Aco006262, Aco006263, Aco006264, Aco006265, Aco006267, Aco006268, Aco006269, Aco006271, Aco006274, Aco006277, Aco006278, Aco006280, Aco006282,
Aco006283, Aco006284, Aco006285, Aco006287, Aco006288, Aco006289, Aco006290, Aco006292, Aco006293, Aco006294, Aco006295, Aco006297, Aco006300, Aco006303, Aco006304, Aco006305, Aco006308, Aco006309, Aco006310, Aco006311, Aco006314, Aco006315, Aco006316, Aco006318, Aco006320,
Aco006321, Aco006323, Aco006326, Aco006327, Aco006329, Aco006330, Aco006332, Aco006333, Aco006334, Aco006337, Aco006340, Aco006341, Aco006342, Aco006343, Aco006344, Aco006345, Aco006347, Aco006348, Aco006349, Aco006350, Aco006351, Aco006352, Aco006353, Aco006354, Aco006355,
Aco006356, Aco006357, Aco006360, Aco006362, Aco006365, Aco006366, Aco006368, Aco006370, Aco006371, Aco006372, Aco006373, Aco006374, Aco006375, Aco006378, Aco006379, Aco006380, Aco006381, Aco006383, Aco006384, Aco006386, Aco006387, Aco006389, Aco006390, Aco006391, Aco006394,
Aco006398, Aco006400, Aco006402, Aco006403, Aco006404, Aco006406, Aco006408, Aco006410, Aco006411, Aco006412, Aco006413, Aco006414, Aco006416, Aco006417, Aco006418, Aco006419, Aco006421, Aco006423, Aco006424, Aco006427, Aco006430, Aco006431, Aco006434, Aco006435, Aco006440,
Aco006442, Aco006444, Aco006447, Aco006448, Aco006451, Aco006452, Aco006453, Aco006454, Aco006455, Aco006457, Aco006459, Aco006460, Aco006463, Aco006464, Aco006465, Aco006466, Aco006467, Aco006468, Aco006469, Aco006470, Aco006471, Aco006472, Aco006473, Aco006475, Aco006476,
Aco006478, Aco006480, Aco006481, Aco006482, Aco006483, Aco006484, Aco006485, Aco006486, Aco006488, Aco006489, Aco006490, Aco006491, Aco006492, Aco006495, Aco006496, Aco006501, Aco006502, Aco006505, Aco006506, Aco006507, Aco006514, Aco006516, Aco006517, Aco006519, Aco006520,
Aco006522, Aco006524, Aco006525, Aco006526, Aco006527, Aco006530, Aco006534, Aco006535, Aco006536, Aco006537, Aco006538, Aco006539, Aco006540, Aco006541, Aco006545, Aco006546, Aco006547, Aco006548, Aco006549, Aco006551, Aco006552, Aco006554, Aco006558, Aco006560, Aco006561,
Aco006563, Aco006565, Aco006566, Aco006567, Aco006568, Aco006572, Aco006574, Aco006576, Aco006577, Aco006578, Aco006579, Aco006581, Aco006583, Aco006584, Aco006585, Aco006586, Aco006587, Aco006589, Aco006590, Aco006592, Aco006593, Aco006594, Aco006596, Aco006597, Aco006599,
Aco006600, Aco006602, Aco006603, Aco006606, Aco006607, Aco006608, Aco006609, Aco006610, Aco006612, Aco006614, Aco006617, Aco006619, Aco006620, Aco006622, Aco006623, Aco006624, Aco006625, Aco006626, Aco006627, Aco006628, Aco006630, Aco006631, Aco006632, Aco006633, Aco006634,
Aco006637, Aco006638, Aco006639, Aco006640, Aco006641, Aco006642, Aco006643, Aco006645, Aco006646, Aco006648, Aco006649, Aco006650, Aco006651, Aco006652, Aco006655, Aco006656, Aco006657, Aco006658, Aco006659, Aco006660, Aco006663, Aco006664, Aco006665, Aco006667, Aco006668,
Aco006669, Aco006672, Aco006674, Aco006677, Aco006679, Aco006681, Aco006682, Aco006683, Aco006684, Aco006686, Aco006687, Aco006688, Aco006690, Aco006691, Aco006692, Aco006693, Aco006695, Aco006696, Aco006698, Aco006699, Aco006700, Aco006704, Aco006706, Aco006707, Aco006709,
Aco006710, Aco006711, Aco006713, Aco006714, Aco006715, Aco006717, Aco006719, Aco006721, Aco006723, Aco006726, Aco006731, Aco006732, Aco006733, Aco006734, Aco006735, Aco006736, Aco006739, Aco006742, Aco006743, Aco006744, Aco006746, Aco006747, Aco006753, Aco006755, Aco006758,
Aco006761, Aco006762, Aco006764, Aco006766, Aco006768, Aco006769, Aco006773, Aco006774, Aco006775, Aco006776, Aco006777, Aco006779, Aco006780, Aco006783, Aco006786, Aco006787, Aco006790, Aco006791, Aco006792, Aco006793, Aco006794, Aco006796, Aco006797, Aco006798, Aco006799,
Aco006801, Aco006802, Aco006805, Aco006806, Aco006809, Aco006810, Aco006811, Aco006812, Aco006813, Aco006814, Aco006815, Aco006816, Aco006820, Aco006821, Aco006822, Aco006823, Aco006826, Aco006827, Aco006830, Aco006831, Aco006833, Aco006834, Aco006835, Aco006836, Aco006837,
Aco006838, Aco006839, Aco006840, Aco006841, Aco006843, Aco006844, Aco006845, Aco006849, Aco006850, Aco006851, Aco006852, Aco006853, Aco006854, Aco006855, Aco006856, Aco006857, Aco006858, Aco006859, Aco006861, Aco006862, Aco006864, Aco006865, Aco006866, Aco006870, Aco006872,
Aco006873, Aco006875, Aco006877, Aco006878, Aco006883, Aco006884, Aco006885, Aco006886, Aco006889, Aco006890, Aco006891, Aco006892, Aco006894, Aco006895, Aco006897, Aco006898, Aco006900, Aco006903, Aco006907, Aco006908, Aco006909, Aco006910, Aco006911, Aco006914, Aco006915,
Aco006919, Aco006922, Aco006923, Aco006924, Aco006927, Aco006935, Aco006937, Aco006940, Aco006941, Aco006942, Aco006943, Aco006944, Aco006949, Aco006951, Aco006952, Aco006953, Aco006956, Aco006958, Aco006960, Aco006961, Aco006962, Aco006964, Aco006967, Aco006968, Aco006969,
Aco006971, Aco006972, Aco006973, Aco006974, Aco006975, Aco006977, Aco006979, Aco006980, Aco006981, Aco006982, Aco006986, Aco006987, Aco006988, Aco006989, Aco006990, Aco006991, Aco007002, Aco007006, Aco007007, Aco007008, Aco007009, Aco007011, Aco007012, Aco007013, Aco007014,
Aco007015, Aco007016, Aco007018, Aco007021, Aco007022, Aco007026, Aco007027, Aco007029, Aco007030, Aco007033, Aco007035, Aco007036, Aco007038, Aco007039, Aco007041, Aco007042, Aco007043, Aco007044, Aco007045, Aco007046, Aco007047, Aco007050, Aco007053, Aco007054, Aco007057,
Aco007058, Aco007060, Aco007061, Aco007063, Aco007065, Aco007067, Aco007069, Aco007071, Aco007072, Aco007073, Aco007077, Aco007079, Aco007080, Aco007083, Aco007084, Aco007085, Aco007086, Aco007087, Aco007090, Aco007092, Aco007093, Aco007095, Aco007097, Aco007098, Aco007099,
Aco007101, Aco007102, Aco007103, Aco007106, Aco007107, Aco007108, Aco007110, Aco007112, Aco007113, Aco007114, Aco007115, Aco007117, Aco007120, Aco007123, Aco007125, Aco007128, Aco007129, Aco007130, Aco007131, Aco007132, Aco007133, Aco007134, Aco007135, Aco007136, Aco007137,
Aco007139, Aco007140, Aco007147, Aco007148, Aco007149, Aco007150, Aco007151, Aco007152, Aco007153, Aco007154, Aco007156, Aco007157, Aco007158, Aco007160, Aco007161, Aco007162, Aco007164, Aco007165, Aco007166, Aco007167, Aco007168, Aco007171, Aco007178, Aco007185, Aco007187,
Aco007189, Aco007192, Aco007196, Aco007198, Aco007199, Aco007200, Aco007201, Aco007202, Aco007203, Aco007204, Aco007205, Aco007206, Aco007208, Aco007210, Aco007211, Aco007212, Aco007213, Aco007216, Aco007217, Aco007222, Aco007223, Aco007224, Aco007225, Aco007226, Aco007230,
Aco007231, Aco007233, Aco007237, Aco007240, Aco007241, Aco007242, Aco007243, Aco007244, Aco007246, Aco007247, Aco007251, Aco007252, Aco007254, Aco007255, Aco007258, Aco007259, Aco007261, Aco007264, Aco007267, Aco007269, Aco007275, Aco007276, Aco007277, Aco007281, Aco007282,
Aco007285, Aco007288, Aco007291, Aco007294, Aco007295, Aco007298, Aco007300, Aco007304, Aco007305, Aco007306, Aco007307, Aco007310, Aco007314, Aco007315, Aco007316, Aco007319, Aco007320, Aco007321, Aco007322, Aco007323, Aco007324, Aco007328, Aco007329, Aco007330, Aco007331,
Aco007332, Aco007334, Aco007335, Aco007336, Aco007337, Aco007338, Aco007339, Aco007340, Aco007341, Aco007343, Aco007345, Aco007347, Aco007348, Aco007350, Aco007351, Aco007353, Aco007355, Aco007357, Aco007358, Aco007359, Aco007360, Aco007361, Aco007363, Aco007364, Aco007365,
Aco007366, Aco007367, Aco007368, Aco007369, Aco007373, Aco007374, Aco007375, Aco007376, Aco007377, Aco007379, Aco007380, Aco007381, Aco007383, Aco007385, Aco007387, Aco007388, Aco007389, Aco007391, Aco007392, Aco007393, Aco007404, Aco007406, Aco007407, Aco007409, Aco007410,
Aco007412, Aco007413, Aco007414, Aco007415, Aco007416, Aco007417, Aco007418, Aco007420, Aco007423, Aco007424, Aco007425, Aco007426, Aco007428, Aco007429, Aco007431, Aco007432, Aco007434, Aco007436, Aco007438, Aco007439, Aco007440, Aco007441, Aco007442, Aco007443, Aco007444,
Aco007445, Aco007447, Aco007448, Aco007449, Aco007450, Aco007451, Aco007452, Aco007456, Aco007457, Aco007458, Aco007460, Aco007462, Aco007465, Aco007466, Aco007467, Aco007468, Aco007469, Aco007470, Aco007471, Aco007474, Aco007475, Aco007478, Aco007479, Aco007480, Aco007481,
Aco007482, Aco007484, Aco007485, Aco007487, Aco007488, Aco007490, Aco007491, Aco007493, Aco007494, Aco007495, Aco007496, Aco007497, Aco007498, Aco007499, Aco007500, Aco007502, Aco007504, Aco007505, Aco007506, Aco007507, Aco007508, Aco007509, Aco007513, Aco007518, Aco007519,
Aco007521, Aco007522, Aco007524, Aco007525, Aco007527, Aco007528, Aco007529, Aco007530, Aco007531, Aco007532, Aco007533, Aco007534, Aco007535, Aco007536, Aco007537, Aco007539, Aco007542, Aco007544, Aco007545, Aco007546, Aco007547, Aco007548, Aco007550, Aco007551, Aco007552,
Aco007554, Aco007557, Aco007559, Aco007560, Aco007561, Aco007562, Aco007566, Aco007572, Aco007573, Aco007574, Aco007575, Aco007576, Aco007577, Aco007581, Aco007582, Aco007585, Aco007586, Aco007589, Aco007592, Aco007593, Aco007594, Aco007597, Aco007598, Aco007599, Aco007600,
Aco007601, Aco007602, Aco007605, Aco007606, Aco007607, Aco007608, Aco007609, Aco007611, Aco007612, Aco007613, Aco007614, Aco007615, Aco007619, Aco007620, Aco007622, Aco007623, Aco007625, Aco007626, Aco007627, Aco007628, Aco007629, Aco007630, Aco007632, Aco007633, Aco007635,
Aco007639, Aco007642, Aco007643, Aco007644, Aco007648, Aco007650, Aco007652, Aco007654, Aco007656, Aco007657, Aco007659, Aco007661, Aco007662, Aco007665, Aco007670, Aco007671, Aco007672, Aco007673, Aco007674, Aco007677, Aco007679, Aco007680, Aco007682, Aco007686, Aco007688,
Aco007689, Aco007693, Aco007697, Aco007703, Aco007704, Aco007705, Aco007706, Aco007707, Aco007709, Aco007710, Aco007711, Aco007712, Aco007713, Aco007714, Aco007716, Aco007717, Aco007718, Aco007720, Aco007721, Aco007722, Aco007725, Aco007726, Aco007727, Aco007729, Aco007730,
Aco007733, Aco007736, Aco007737, Aco007739, Aco007740, Aco007741, Aco007742, Aco007743, Aco007744, Aco007747, Aco007748, Aco007753, Aco007755, Aco007756, Aco007757, Aco007759, Aco007763, Aco007764, Aco007766, Aco007768, Aco007769, Aco007770, Aco007771, Aco007774, Aco007776,
Aco007777, Aco007778, Aco007782, Aco007784, Aco007785, Aco007786, Aco007788, Aco007791, Aco007792, Aco007794, Aco007796, Aco007797, Aco007798, Aco007799, Aco007800, Aco007801, Aco007802, Aco007803, Aco007804, Aco007807, Aco007808, Aco007809, Aco007810, Aco007811, Aco007812,
Aco007814, Aco007815, Aco007816, Aco007819, Aco007820, Aco007821, Aco007822, Aco007824, Aco007826, Aco007828, Aco007829, Aco007830, Aco007831, Aco007832, Aco007833, Aco007834, Aco007837, Aco007838, Aco007840, Aco007843, Aco007846, Aco007847, Aco007848, Aco007849, Aco007851,
Aco007852, Aco007854, Aco007855, Aco007856, Aco007858, Aco007860, Aco007864, Aco007865, Aco007868, Aco007869, Aco007871, Aco007872, Aco007875, Aco007876, Aco007878, Aco007881, Aco007882, Aco007883, Aco007884, Aco007887, Aco007888, Aco007889, Aco007890, Aco007891, Aco007893,
Aco007895, Aco007896, Aco007899, Aco007900, Aco007902, Aco007903, Aco007907, Aco007908, Aco007909, Aco007912, Aco007913, Aco007914, Aco007915, Aco007916, Aco007919, Aco007920, Aco007922, Aco007923, Aco007926, Aco007927, Aco007928, Aco007929, Aco007930, Aco007931, Aco007932,
Aco007937, Aco007939, Aco007940, Aco007941, Aco007945, Aco007950, Aco007952, Aco007953, Aco007954, Aco007955, Aco007956, Aco007958, Aco007960, Aco007961, Aco007962, Aco007963, Aco007964, Aco007966, Aco007967, Aco007969, Aco007970, Aco007971, Aco007973, Aco007975, Aco007976,
Aco007977, Aco007978, Aco007981, Aco007982, Aco007984, Aco007985, Aco007989, Aco007990, Aco007993, Aco007996, Aco007997, Aco007998, Aco007999, Aco008002, Aco008003, Aco008004, Aco008005, Aco008006, Aco008011, Aco008012, Aco008013, Aco008014, Aco008015, Aco008016, Aco008018,
Aco008019, Aco008021, Aco008022, Aco008023, Aco008024, Aco008025, Aco008026, Aco008027, Aco008028, Aco008029, Aco008030, Aco008032, Aco008033, Aco008034, Aco008035, Aco008036, Aco008037, Aco008038, Aco008039, Aco008040, Aco008041, Aco008042, Aco008043, Aco008046, Aco008047,
Aco008048, Aco008049, Aco008050, Aco008053, Aco008054, Aco008055, Aco008056, Aco008057, Aco008059, Aco008060, Aco008063, Aco008064, Aco008065, Aco008066, Aco008068, Aco008069, Aco008070, Aco008071, Aco008073, Aco008074, Aco008076, Aco008078, Aco008079, Aco008080, Aco008082,
Aco008083, Aco008085, Aco008086, Aco008087, Aco008090, Aco008094, Aco008095, Aco008098, Aco008099, Aco008100, Aco008102, Aco008104, Aco008108, Aco008109, Aco008112, Aco008126, Aco008129, Aco008133, Aco008135, Aco008136, Aco008138, Aco008139, Aco008142, Aco008144, Aco008148,
Aco008155, Aco008156, Aco008157, Aco008158, Aco008159, Aco008161, Aco008163, Aco008165, Aco008166, Aco008168, Aco008169, Aco008170, Aco008171, Aco008172, Aco008173, Aco008175, Aco008177, Aco008178, Aco008179, Aco008180, Aco008181, Aco008183, Aco008184, Aco008185, Aco008187,
Aco008188, Aco008189, Aco008190, Aco008192, Aco008196, Aco008198, Aco008199, Aco008200, Aco008201, Aco008202, Aco008204, Aco008205, Aco008208, Aco008209, Aco008211, Aco008212, Aco008214, Aco008215, Aco008216, Aco008217, Aco008221, Aco008222, Aco008224, Aco008226, Aco008227,
Aco008228, Aco008229, Aco008233, Aco008234, Aco008235, Aco008236, Aco008237, Aco008238, Aco008239, Aco008240, Aco008241, Aco008242, Aco008243, Aco008245, Aco008247, Aco008249, Aco008250, Aco008251, Aco008253, Aco008255, Aco008256, Aco008257, Aco008259, Aco008260, Aco008261,
Aco008264, Aco008265, Aco008266, Aco008267, Aco008268, Aco008269, Aco008270, Aco008271, Aco008276, Aco008277, Aco008278, Aco008280, Aco008281, Aco008282, Aco008285, Aco008286, Aco008290, Aco008291, Aco008292, Aco008293, Aco008294, Aco008295, Aco008297, Aco008298, Aco008299,
Aco008300, Aco008302, Aco008303, Aco008305, Aco008306, Aco008309, Aco008310, Aco008311, Aco008312, Aco008313, Aco008314, Aco008315, Aco008316, Aco008319, Aco008320, Aco008321, Aco008322, Aco008323, Aco008325, Aco008326, Aco008328, Aco008332, Aco008333, Aco008334, Aco008335,
Aco008336, Aco008337, Aco008338, Aco008339, Aco008341, Aco008342, Aco008343, Aco008346, Aco008347, Aco008350, Aco008351, Aco008352, Aco008354, Aco008355, Aco008356, Aco008359, Aco008360, Aco008361, Aco008366, Aco008367, Aco008368, Aco008370, Aco008371, Aco008372, Aco008374,
Aco008375, Aco008379, Aco008381, Aco008383, Aco008387, Aco008392, Aco008394, Aco008396, Aco008397, Aco008398, Aco008399, Aco008400, Aco008403, Aco008405, Aco008406, Aco008407, Aco008408, Aco008409, Aco008410, Aco008411, Aco008412, Aco008413, Aco008414, Aco008416, Aco008417,
Aco008420, Aco008425, Aco008426, Aco008432, Aco008433, Aco008434, Aco008436, Aco008437, Aco008438, Aco008439, Aco008440, Aco008441, Aco008443, Aco008444, Aco008446, Aco008447, Aco008448, Aco008449, Aco008452, Aco008453, Aco008455, Aco008457, Aco008458, Aco008459, Aco008460

Regulon: Aco011417 targets
